EMBL GEMs Traorella massiliensis Marseille P3110: Pentose phosphate pathway
Organism: Traorella massiliensis Marseille P3110
13 reactions and 16 genes.
The model file names no subsystems; reactions are grouped by the subsystem or pathway that their identifiers have in BiGG, VMH, KEGG or MetaCyc, so a group may be only a fragment of its pathway.

- 6-Phospho-D-gluconate → 2-Dehydro-3-deoxy-D-gluconate 6-phosphate + H2O in the cytosol. 6-phosphogluconate dehydratase (EC 4.2.1.12), encoded by WP_071442003.1.
- 2-Dehydro-3-deoxy-D-gluconate 6-phosphate → Glyceraldehyde 3-phosphate + Pyruvate in the cytosol. 2-dehydro-3-deoxy-phosphogluconate aldolase (EC 4.1.2.55), encoded by WP_071440915.1 or WP_071441391.1.
- Glyceraldehyde 3-phosphate + Sedoheptulose 7-phosphate ⇌ D-Erythrose 4-phosphate + D-Fructose 6-phosphate in the cytosol. Transaldolase (EC 2.2.1.2), encoded by WP_071441408.1.
- Sedoheptulose 1,7-bisphosphate ⇌ Dihydroxyacetone phosphate + D-Erythrose 4-phosphate in the cytosol. Sedoheptulose 1,7-bisphosphate D-glyceraldehyde-3-phosphate-lyase (EC 4.1.2.13), encoded by WP_071440957.1 or WP_071441413.1.
- D-Erythrose 4-phosphate + D-Xylulose 5-phosphate ⇌ D-Fructose 6-phosphate + Glyceraldehyde 3-phosphate in the cytosol. Transketolase (EC 2.2.1.1), encoded by (WP_071440676.1 and WP_071440677.1) or (WP_071441507.1 and WP_071441508.1).
- Alpha-D-Ribose 5-phosphate + D-Xylulose 5-phosphate ⇌ Glyceraldehyde 3-phosphate + Sedoheptulose 7-phosphate in the cytosol. Transketolase (EC 2.2.1.1), encoded by (WP_071440676.1 and WP_071440677.1) or (WP_071441507.1 and WP_071441508.1).
- ATP + Sedoheptulose 7-phosphate → ADP + H+ + Sedoheptulose 1,7-bisphosphate in the cytosol. Phosphofructokinase (s7p) (EC 2.7.1.11), encoded by WP_071441784.1.
- D-Glucose 6-phosphate + NADP+ ⇌ 6-phospho-D-glucono-1,5-lactone + H+ + NADPH in the cytosol. Glucose 6-phosphate dehydrogenase (EC 1.1.1.49), encoded by WP_071441878.1.
- D-Glucose 6-phosphate ⇌ Beta D glucose 6 phosphate in the cytosol. Glucose 6 phosphate isomerase (EC 5.3.1.9), encoded by WP_071442298.1.
- NADP+ + Beta D glucose 6 phosphate → 6-phospho-D-glucono-1,5-lactone + H+ + NADPH in the cytosol. Beta-D-Glucose-6-phosphate NADP+ 1-oxoreductase (EC 1.1.1.49), encoded by WP_071441878.1.
- 6-Phospho-D-gluconate + NADP+ → CO2 + NADPH + D-Ribulose 5-phosphate in the cytosol. Phosphogluconate dehydrogenase (EC 1.1.1.44), encoded by WP_071442531.1.
- D-Ribulose 5-phosphate ⇌ D-Xylulose 5-phosphate in the cytosol. Ribulose 5-phosphate 3-epimerase (EC 5.1.3.1), encoded by WP_071442510.1.
- Alpha-D-Ribose 5-phosphate ⇌ D-Ribulose 5-phosphate in the cytosol. Ribose-5-phosphate isomerase (EC 5.3.1.6), encoded by WP_071440666.1.